Organism: Jatropha curcas
Source: PlantRegMap (part 3 of 3)
Method: promoter scan with the factor's binding motif, no further support

Genes with the motif in their promoter, continued:
Jcr4S17623.20, Jcr4S02002.20, Jcr4S00472.90, Jcr4S16026.20, Jcr4S01797.20, Jcr4S06845.30, Jcr4S15883.50, Jcr4S00039.50, Jcr4S04259.10, Jcr4S00024.20, Jcr4S00307.10, Jcr4U32479.10, Jcr4S04099.20, Jcr4U30318.20, Jcr4S00668.20, Jcr4S00665.140, Jcr4S12260.10, Jcr4S03254.20, Jcr4S00835.30, Jcr4S00037.50, Jcr4S12523.10, Jcr4S01664.70, Jcr4S11354.20, Jcr4S00402.20, Jcr4S05906.20,
Jcr4S04269.30, Jcr4S23770.10, Jcr4S08338.40, Jcr4S11939.20, Jcr4S05006.10, Jcr4S05567.10, Jcr4S03646.30, Jcr4S08021.10, Jcr4S00080.110, Jcr4S26812.10, Jcr4S04323.10, Jcr4S03536.30, Jcr4S20918.10, Jcr4S03180.10, Jcr4U34740.10, Jcr4S05761.40, Jcr4S26065.10, Jcr4S06482.60, Jcr4S08315.30, Jcr4S14845.20, Jcr4S08267.10, Jcr4U29080.10, Jcr4S06308.60, Jcr4U29018.30, Jcr4S13730.20,
Jcr4S04765.20, Jcr4U29249.10, Jcr4S05098.10, Jcr4S00803.10, Jcr4S04873.40, Jcr4S04262.50, Jcr4S01936.70, Jcr4S24682.10, Jcr4S06258.20, Jcr4S05579.30, Jcr4S20969.20, Jcr4S00447.20, Jcr4S24442.10, Jcr4S16330.10, Jcr4S04447.30, Jcr4S19481.10, Jcr4S06215.10, Jcr4S06256.40, Jcr4S01936.50, Jcr4S13171.10, Jcr4S00122.190, Jcr4S20278.10, Jcr4S01853.40, Jcr4S19486.10, Jcr4S16670.20,
Jcr4S16541.10, Jcr4S06413.10, Jcr4S04920.10, Jcr4S03744.20, Jcr4S13133.10, Jcr4S08382.20, Jcr4S00152.50, Jcr4S03201.20, Jcr4S09315.30, Jcr4S00361.60, Jcr4S00725.60, Jcr4S05583.10, Jcr4S15880.40, Jcr4S28262.20, Jcr4S08774.10, Jcr4S00066.50, Jcr4S03304.20, Jcr4S02550.10, Jcr4S16845.20, Jcr4S14503.10, Jcr4S01237.100, Jcr4S12539.20, Jcr4S00273.130, Jcr4S08086.20, Jcr4S00156.120,
Jcr4S02848.50, Jcr4S02623.20, Jcr4S04991.20, Jcr4S02595.10, Jcr4S00211.100, Jcr4S04433.10, Jcr4S10768.10, Jcr4S13153.20, Jcr4S13964.10, Jcr4S07412.20, Jcr4S00751.20, Jcr4S01774.70, Jcr4S10193.20, Jcr4S03841.20, Jcr4S09392.10, Jcr4S16328.10, Jcr4U30954.10, Jcr4S04323.20, Jcr4S00967.30, Jcr4S07054.20, Jcr4U33693.10, Jcr4S24579.10, Jcr4S01887.20, Jcr4S19371.10, Jcr4S03193.40,
Jcr4S05246.10, Jcr4U31752.10, Jcr4S20636.10, Jcr4S13220.20, Jcr4S04312.20, Jcr4S02979.10, Jcr4S00378.100, Jcr4S02506.10, Jcr4S09821.20, Jcr4S06794.10, Jcr4S13238.10, Jcr4S05943.70, Jcr4S02456.70, Jcr4S02437.20, Jcr4S16748.20, Jcr4S13697.30, Jcr4S00464.40, Jcr4S07787.10, Jcr4S22016.20, Jcr4S06827.20, Jcr4S01624.50, Jcr4S00328.130, Jcr4S14346.20, Jcr4S08554.30, Jcr4S05952.10,
Jcr4S21069.10, Jcr4S26925.10, Jcr4S02603.50, Jcr4S01235.50, Jcr4S00066.200, Jcr4S03835.20, Jcr4S10796.30, Jcr4S03719.30, Jcr4S04496.10, Jcr4S04879.10, Jcr4S21060.10, Jcr4S09307.30, Jcr4S02596.30, Jcr4S14461.30, Jcr4S06987.20, Jcr4S04787.10, Jcr4S04768.10, Jcr4S01905.40, Jcr4S09788.10, Jcr4U31627.10, Jcr4S26473.10, Jcr4S01292.50, Jcr4S00737.80, Jcr4S00653.50, Jcr4S02992.40,
Jcr4S01752.100, Jcr4S01697.50, Jcr4S05805.20, Jcr4S00672.10, Jcr4S06663.10, Jcr4U29887.30, Jcr4S09303.10, Jcr4S00095.50, Jcr4S00535.50, Jcr4S05721.10, Jcr4S00619.30, Jcr4S00478.40, Jcr4S09054.10, Jcr4S24171.30, Jcr4S00529.100, Jcr4S25937.10, Jcr4U29173.10, Jcr4U31398.20, Jcr4S02561.10, Jcr4S00754.20, Jcr4U29358.20, Jcr4S08141.10, Jcr4S08589.10, Jcr4U31937.10, Jcr4S00580.30,
Jcr4S21827.10, Jcr4S00772.20, Jcr4S12284.10, Jcr4S03058.60, Jcr4S00314.70, Jcr4U31678.30, Jcr4S10365.20, Jcr4S21550.20, Jcr4S00259.90, Jcr4U33827.10, Jcr4S00271.50, Jcr4S00591.140, Jcr4S05612.30, Jcr4S09631.20, Jcr4S00807.10, Jcr4U30162.10, Jcr4S09709.30, Jcr4S19260.20, Jcr4S24993.30, Jcr4S16256.20, Jcr4S02365.10, Jcr4S00345.10, Jcr4S05923.10, Jcr4S20667.10, Jcr4S00066.20,
Jcr4S26922.20, Jcr4U34994.10, Jcr4S26973.10, Jcr4S00343.110, Jcr4S20404.10, Jcr4S06457.30, Jcr4S04462.10, Jcr4S01879.30, Jcr4S17252.10, Jcr4S10865.10, Jcr4S09637.20, Jcr4S00005.300, Jcr4S02700.10, Jcr4S15774.10, Jcr4S20280.10, Jcr4S13079.20, Jcr4S00491.60, Jcr4S00898.60, Jcr4S19765.10, Jcr4S03179.40, Jcr4U33460.10, Jcr4S28079.20, Jcr4S03520.30, Jcr4S13532.30, Jcr4S15863.10,
Jcr4S14805.10, Jcr4S00631.30, Jcr4S00027.160, Jcr4S00788.110, Jcr4S04839.10, Jcr4U30143.10, Jcr4S01115.20, Jcr4S12667.20, Jcr4S06475.20, Jcr4S00102.100, Jcr4U28980.30, Jcr4S06775.40, Jcr4U34605.10, Jcr4S04734.50, Jcr4S00050.60, Jcr4S00933.10, Jcr4S01961.20, Jcr4U36492.10, Jcr4S03252.10, Jcr4S03751.20, Jcr4S05955.30, Jcr4S26469.20, Jcr4S20785.10, Jcr4S11038.30, Jcr4S16387.30,
Jcr4S12301.10, Jcr4S06078.30, Jcr4S03068.10, Jcr4S04434.20, Jcr4U30239.10, Jcr4S26116.20, Jcr4S11824.20, Jcr4S01823.30, Jcr4S13683.20, Jcr4S00603.10, Jcr4S00208.230, Jcr4S16087.10, Jcr4U32930.10, Jcr4S21260.40, Jcr4S00408.20, Jcr4S00788.90, Jcr4S13035.30, Jcr4S04237.20, Jcr4S02167.40, Jcr4S00108.60, Jcr4S03608.10, Jcr4S00491.70, Jcr4S03847.50, Jcr4S05357.10, Jcr4S16994.30,
Jcr4S09393.40, Jcr4S00221.40, Jcr4S02959.10, Jcr4S00601.60, Jcr4S08221.30, Jcr4S00108.40, Jcr4S04732.50, Jcr4U30532.10, Jcr4S08819.10, Jcr4S03074.20, Jcr4S16863.30, Jcr4S00356.40, Jcr4U29424.10, Jcr4S08191.10, Jcr4S03483.20, Jcr4S25601.10, Jcr4U31241.10, Jcr4S28210.10, Jcr4S01100.20, Jcr4S17768.20, Jcr4S00861.20, Jcr4S04312.10, Jcr4U31363.10, Jcr4S25574.10, Jcr4S23525.10,
Jcr4S00353.50, Jcr4S03613.20, Jcr4S04951.30, Jcr4S20331.10, Jcr4U35030.10, Jcr4S06996.30, Jcr4S28321.20, Jcr4S13179.20, Jcr4S09727.30, Jcr4S06898.60, Jcr4S03882.30, Jcr4S07787.50, Jcr4U28936.10, Jcr4S02411.20, Jcr4S07572.20, Jcr4S01230.40, Jcr4S01568.50, Jcr4S16222.10, Jcr4S00136.20, Jcr4U29398.10, Jcr4S02592.40, Jcr4S00770.130, Jcr4U39138.10, Jcr4S01506.60, Jcr4S20426.10,
Jcr4S20337.10, Jcr4S01975.20, Jcr4S01820.30, Jcr4S21026.20, Jcr4S10488.10, Jcr4S07155.40, Jcr4S07984.20, Jcr4S06088.20, Jcr4S00408.70, Jcr4S06209.10, Jcr4U29181.10, Jcr4S01192.10, Jcr4S02066.10, Jcr4S01359.10, Jcr4U30830.20, Jcr4S01160.20, Jcr4S01218.40, Jcr4S01104.130, Jcr4S13868.10, Jcr4S00322.20, Jcr4S01449.30, Jcr4S00213.10, Jcr4S06993.20, Jcr4U29353.30, Jcr4S26248.10,
Jcr4S04296.30, Jcr4S10723.10, Jcr4S00998.50, Jcr4S00337.20, Jcr4S01131.50, Jcr4S06595.20, Jcr4U29273.10, Jcr4S08238.10, Jcr4S24415.10, Jcr4S05442.40, Jcr4S11671.10, Jcr4S27039.10, Jcr4S26786.30, Jcr4S01485.10, Jcr4S01116.30, Jcr4U33344.10, Jcr4U37489.10, Jcr4S14821.10, Jcr4S18452.10, Jcr4S03051.60, Jcr4S26810.20, Jcr4S01431.30, Jcr4S00502.90, Jcr4S12692.10, Jcr4S00534.100,
Jcr4S00720.60, Jcr4S06161.30, Jcr4S01645.10, Jcr4S01254.50, Jcr4S00218.120, Jcr4S08955.10, Jcr4S04886.10, Jcr4S19688.20, Jcr4S00609.80, Jcr4S03524.30, Jcr4S06881.20, Jcr4S04234.20, Jcr4S05662.40, Jcr4S11014.20, Jcr4U30642.10, Jcr4S19171.10, Jcr4S02849.20, Jcr4S02020.50, Jcr4S04064.20, Jcr4S13297.20, Jcr4U31240.20, Jcr4S01995.40, Jcr4S08969.20, Jcr4S10703.10, Jcr4S00186.30,
Jcr4S03146.100, Jcr4S25481.20, Jcr4S08728.20, Jcr4S05583.30, Jcr4S13495.10, Jcr4S25150.10, Jcr4S11366.10, Jcr4S05451.40, Jcr4S28298.20, Jcr4S04854.20, Jcr4S01465.30, Jcr4S01502.10, Jcr4S25931.20, Jcr4S00228.120, Jcr4S00476.10, Jcr4S04507.60, Jcr4S00039.40, Jcr4S20916.20, Jcr4U29015.20, Jcr4S27235.20, Jcr4S16902.10, Jcr4S18409.10, Jcr4S00626.10, Jcr4S04537.10, Jcr4S13570.10,
Jcr4S00456.10, Jcr4S21860.10, Jcr4S04733.30, Jcr4S08753.10, Jcr4S00570.130, Jcr4S00306.110, Jcr4S27420.10, Jcr4S08334.10, Jcr4U29419.20, Jcr4S19175.10, Jcr4S19857.10, Jcr4S03006.10, Jcr4S20338.20, Jcr4S01717.10, Jcr4S01675.20, Jcr4S20554.10, Jcr4S23764.10, Jcr4S13706.20, Jcr4S28018.10, Jcr4S10859.10, Jcr4U36280.10, Jcr4S18651.10, Jcr4U31088.30, Jcr4S15547.10, Jcr4S25708.10,
Jcr4S07518.20, Jcr4S12558.30, Jcr4S21269.20, Jcr4S02861.40, Jcr4U31689.10, Jcr4U31847.10, Jcr4S00198.30, Jcr4S04065.30, Jcr4S00394.40, Jcr4S16011.10, Jcr4S11167.20, Jcr4S00238.110, Jcr4S00225.90, Jcr4S04316.70, Jcr4U30279.10, Jcr4S08473.40, Jcr4U35729.10, Jcr4S04437.20, Jcr4S27919.10, Jcr4U31186.20, Jcr4U35488.10, Jcr4S04851.40, Jcr4S00292.20, Jcr4S00615.20, Jcr4S01774.60,
Jcr4S04369.10, Jcr4S00083.150, Jcr4S06788.40, Jcr4S01936.10, Jcr4S00574.80, Jcr4S09209.40, Jcr4U39004.10, Jcr4S09158.30, Jcr4S11149.20, Jcr4S03691.40, Jcr4S08374.60, Jcr4S00043.120, Jcr4S02327.40, Jcr4S27610.10, Jcr4S12778.20, Jcr4S11531.10, Jcr4S05094.10, Jcr4S21905.10, Jcr4S00435.60, Jcr4S27276.10, Jcr4S25397.10, Jcr4S08357.20, Jcr4S04259.20, Jcr4U33364.10, Jcr4S01941.40,
Jcr4S02913.10, Jcr4S00436.10, Jcr4S01816.40, Jcr4S18231.10, Jcr4S10278.10, Jcr4S25900.20, Jcr4S07321.20, Jcr4S01490.50, Jcr4S05528.20, Jcr4S13852.30, Jcr4U31851.20, Jcr4S13978.10, Jcr4S08250.10, Jcr4S01456.10, Jcr4S11673.20, Jcr4U30996.10, Jcr4S13843.10, Jcr4S01547.20, Jcr4S13029.30, Jcr4U33751.10, Jcr4U33047.20, Jcr4S03337.10, Jcr4S08608.20, Jcr4S07369.20, Jcr4S01234.60,
Jcr4S27062.20, Jcr4S00838.50, Jcr4S04101.20, Jcr4S07191.10, Jcr4S02229.20, Jcr4S00531.10, Jcr4S00770.170, Jcr4S00957.20, Jcr4S00947.10, Jcr4S19926.10, Jcr4S04977.20, Jcr4S23824.10, Jcr4S08352.30, Jcr4S05517.30, Jcr4S00031.160, Jcr4S15905.30, Jcr4S17776.10, Jcr4S00414.60, Jcr4S25987.20, Jcr4S05813.20, Jcr4S06784.30, Jcr4S00717.40, Jcr4S00247.130, Jcr4S25271.10, Jcr4S16018.20,
Jcr4S02320.60, Jcr4U30006.20, Jcr4S03403.40, Jcr4S08476.20, Jcr4S13767.20, Jcr4S04647.30, Jcr4S17025.30, Jcr4S01518.30, Jcr4S00538.100, Jcr4S05575.10, Jcr4S03283.30, Jcr4S00004.70, Jcr4S00075.70, Jcr4S25912.10, Jcr4S25758.10, Jcr4S04393.20, Jcr4S20423.10, Jcr4S01598.80, Jcr4S11097.10, Jcr4S21307.10, Jcr4S02483.20, Jcr4S03827.20, Jcr4S00418.80, Jcr4S00593.140, Jcr4U29349.10,
Jcr4S05166.30, Jcr4S18189.10, Jcr4S19797.10, Jcr4S28652.20, Jcr4S08799.20, Jcr4S19982.40, Jcr4U29560.10, Jcr4S06721.10, Jcr4S11599.20, Jcr4S00379.100, Jcr4S03557.50, Jcr4S02954.40, Jcr4S10964.10, Jcr4S03521.10, Jcr4S21558.10, Jcr4S00007.310, Jcr4S23583.10, Jcr4S12623.10, Jcr4S00167.40, Jcr4S00159.60, Jcr4S00622.70, Jcr4S02464.60, Jcr4S00575.70, Jcr4S01704.20, Jcr4S06868.30,
Jcr4S21445.10, Jcr4U32642.10, Jcr4S01563.50, Jcr4S01818.90, Jcr4S03417.10, Jcr4S00858.70, Jcr4S04635.70, Jcr4S00820.20, Jcr4S01455.10, Jcr4S07981.40, Jcr4S27172.20, Jcr4S07516.10, Jcr4S03468.70, Jcr4S14191.10, Jcr4S00008.420, Jcr4S01139.40, Jcr4S25988.30, Jcr4S02291.30, Jcr4S28446.10, Jcr4S05669.10, Jcr4S00816.30, Jcr4S08331.20, Jcr4U29443.30, Jcr4S03850.50, Jcr4S13148.10,
Jcr4S27977.10, Jcr4S00655.90, Jcr4S04779.20, Jcr4S00866.70, Jcr4S03342.60, Jcr4S00935.30, Jcr4S04797.40, Jcr4S00055.90, Jcr4S00563.90, Jcr4S15690.10, Jcr4S15102.20, Jcr4S17944.20, Jcr4S02246.50, Jcr4U29658.10, Jcr4S01835.10, Jcr4S14369.10, Jcr4S07946.20, Jcr4S09997.10, Jcr4S06632.40, Jcr4U28884.10, Jcr4S13688.30, Jcr4S04752.20, Jcr4S08185.20, Jcr4S05254.10, Jcr4S03105.10,
Jcr4S08015.10, Jcr4S12806.10, Jcr4S09210.20, Jcr4S07278.50, Jcr4S21222.20, Jcr4U34373.10, Jcr4S03954.10, Jcr4S09791.40, Jcr4S20743.10, Jcr4U30973.10, Jcr4S02015.30, Jcr4S00128.120, Jcr4S16014.10, Jcr4S12365.10, Jcr4S01627.60, Jcr4S06081.20, Jcr4S00260.60, Jcr4S00877.10, Jcr4S00098.130, Jcr4S03635.60, Jcr4S02574.20, Jcr4S01994.70, Jcr4S11084.30, Jcr4S00811.40, Jcr4S16615.50,
Jcr4S04435.40, Jcr4S07134.10, Jcr4S06790.40, Jcr4S16832.10, Jcr4S00232.180, Jcr4S20271.10, Jcr4S04804.50, Jcr4U30759.10, Jcr4S02187.20, Jcr4S17812.10, Jcr4S13172.50, Jcr4S05439.20, Jcr4S02084.60, Jcr4S01314.20, Jcr4S04130.10, Jcr4S13850.10, Jcr4S00117.20, Jcr4S05407.40, Jcr4S25654.10, Jcr4S01000.40, Jcr4S00488.40, Jcr4S01217.70, Jcr4S00579.20, Jcr4U30831.10, Jcr4S00429.40,
Jcr4S14330.10, Jcr4S03464.30, Jcr4S05298.10, Jcr4S00948.100, Jcr4S18860.10, Jcr4S07634.50, Jcr4S00090.40, Jcr4S20522.10, Jcr4S07170.30, Jcr4S00385.130, Jcr4S02168.10, Jcr4S01276.50, Jcr4U30393.10, Jcr4S16934.20, Jcr4S19264.20, Jcr4S07402.10, Jcr4S00169.80, Jcr4S04922.20, Jcr4S03989.30, Jcr4S11745.30, Jcr4S09301.10, Jcr4S15673.10, Jcr4S01131.90, Jcr4S10246.10, Jcr4S13343.10,
Jcr4S01977.10, Jcr4S01886.60, Jcr4S24693.10, Jcr4S01558.10, Jcr4U34607.10, Jcr4S07652.30, Jcr4S08740.10, Jcr4S05622.30, Jcr4S17027.10, Jcr4S01622.30, Jcr4S04135.40, Jcr4S00094.110, Jcr4S25694.20, Jcr4S06639.20, Jcr4S04641.10, Jcr4S00205.40, Jcr4U33411.10, Jcr4S09658.30, Jcr4S00439.40, Jcr4S00599.50, Jcr4S00729.10, Jcr4S02743.40, Jcr4S02843.60, Jcr4S05501.20, Jcr4S14239.30,
Jcr4S27783.20, Jcr4S04719.10, Jcr4S16891.10, Jcr4S05643.40, Jcr4S00655.50, Jcr4U29207.10, Jcr4S16660.20, Jcr4S01431.60, Jcr4S03824.50, Jcr4S02713.40, Jcr4S17524.10, Jcr4S00079.80, Jcr4S08101.20, Jcr4S00435.20, Jcr4S20387.20, Jcr4S04031.10, Jcr4S00867.50, Jcr4S03784.20, Jcr4S00151.30, Jcr4S11591.40, Jcr4S11577.20, Jcr4S00717.80, Jcr4S02542.60, Jcr4S00057.90, Jcr4S02735.20,
Jcr4S00421.10, Jcr4S00167.110, Jcr4S04507.10, Jcr4S01376.40, Jcr4S03023.20, Jcr4U37815.10, Jcr4S26065.20, Jcr4S28063.10, Jcr4S00329.120, Jcr4S15729.10, Jcr4S00138.60, Jcr4S03384.60, Jcr4S00623.20, Jcr4S05731.10, Jcr4S05435.40, Jcr4S03183.40, Jcr4U31678.10, Jcr4S03327.20, Jcr4S07828.30, Jcr4S08258.20, Jcr4S13172.20, Jcr4S01097.40, Jcr4S28044.10, Jcr4S00021.140, Jcr4S00171.30,
Jcr4S00574.40, Jcr4S16996.10, Jcr4S00401.40, Jcr4S02942.80, Jcr4S08218.20, Jcr4S27117.10, Jcr4S08230.20, Jcr4S00603.60, Jcr4S00379.60, Jcr4U35119.10, Jcr4S27328.10, Jcr4S00242.30, Jcr4S09590.20, Jcr4S05150.10, Jcr4U33520.10, Jcr4S04783.30, Jcr4S11438.50, Jcr4S09766.20, Jcr4S02866.40, Jcr4U33497.10, Jcr4U33513.10, Jcr4S03659.20, Jcr4S26721.10, Jcr4S12511.10, Jcr4S00353.40,
Jcr4S11176.20, Jcr4S02249.20, Jcr4S14582.10, Jcr4S03467.20, Jcr4S07191.40, Jcr4S02124.10, Jcr4S03284.30, Jcr4S00492.40, Jcr4S08097.20, Jcr4S07883.10, Jcr4S10119.10, Jcr4S01880.30, Jcr4S25949.10, Jcr4S20737.60, Jcr4S03107.30, Jcr4S05587.10, Jcr4S09397.10, Jcr4S12820.10, Jcr4S13395.10, Jcr4S00154.10, Jcr4S02541.50, Jcr4S03986.40, Jcr4S03949.30, Jcr4S06415.30, Jcr4S13215.20,
Jcr4S13051.20, Jcr4U33767.10, Jcr4S25293.10, Jcr4S20253.20, Jcr4S01014.50, Jcr4S03909.20, Jcr4S11697.10, Jcr4S08346.10, Jcr4S02057.10, Jcr4S09386.10, Jcr4S00352.120, Jcr4S26396.10, Jcr4S09129.10, Jcr4S11647.10, Jcr4S02131.20, Jcr4S00502.80, Jcr4S05413.10, Jcr4S07358.40, Jcr4S00158.10, Jcr4S03531.20, Jcr4S03806.10, Jcr4S00788.80, Jcr4U34936.10, Jcr4S08271.20, Jcr4S10263.10,
Jcr4U36526.10, Jcr4S01475.50, Jcr4S02039.50, Jcr4S13895.10, Jcr4S02110.10, Jcr4S16878.20, Jcr4S12554.20, Jcr4S00153.70, Jcr4S02510.30, Jcr4S16403.20, Jcr4S00408.10, Jcr4S00260.20, Jcr4S00563.40, Jcr4S09706.10, Jcr4S00808.10, Jcr4S02466.50, Jcr4S01361.50, Jcr4S00348.20, Jcr4S06803.20, Jcr4S08558.10, Jcr4S06393.40, Jcr4S20810.10, Jcr4S17014.20, Jcr4S11147.20, Jcr4S15774.40,
Jcr4U31633.10, Jcr4S01502.30, Jcr4S04450.40, Jcr4S00524.100, Jcr4S00831.20, Jcr4S01856.10, Jcr4S09616.10, Jcr4S00396.40, Jcr4U30932.10, Jcr4S25684.10, Jcr4S07942.20, Jcr4S05481.40, Jcr4S01474.60, Jcr4S14610.10, Jcr4S09348.20, Jcr4S00065.190, Jcr4S26892.10, Jcr4S02923.30, Jcr4S04742.30, Jcr4S01114.20, Jcr4S00511.30, Jcr4S00070.10, Jcr4S04254.30, Jcr4S09518.20, Jcr4S04081.30,
Jcr4S00003.120, Jcr4U29165.10, Jcr4S14237.10, Jcr4S26565.40, Jcr4S19681.30, Jcr4S04533.20, Jcr4U34809.10, Jcr4S14437.10, Jcr4S00135.110, Jcr4S12981.10, Jcr4S02709.10, Jcr4S07733.10, Jcr4S07483.40, Jcr4S06103.10, Jcr4S24498.10, Jcr4S11591.30, Jcr4S02665.10, Jcr4S01062.40, Jcr4S01034.20, Jcr4S06049.20, Jcr4S04338.10, Jcr4S25986.10, Jcr4S00594.30, Jcr4S00892.40, Jcr4S17000.10,
Jcr4S11114.10, Jcr4S07297.30, Jcr4S13252.20, Jcr4S16481.50, Jcr4S00219.90, Jcr4S01833.30, Jcr4S15604.20, Jcr4S00967.70, Jcr4S00215.60, Jcr4S26704.60, Jcr4S08973.20, Jcr4S06853.10, Jcr4S03103.10, Jcr4S14188.10, Jcr4S20546.30, Jcr4S25466.10, Jcr4S02379.10, Jcr4S00025.90, Jcr4S19425.10, Jcr4S03223.30, Jcr4S04749.20, Jcr4S10077.10, Jcr4S02535.40, Jcr4S07267.40, Jcr4S02158.60,
Jcr4S00499.70, Jcr4S00111.80, Jcr4S11133.20, Jcr4S04255.50, Jcr4S01283.30, Jcr4U31212.10, Jcr4S02954.20, Jcr4S03391.60, Jcr4S00686.160, Jcr4S08052.40, Jcr4S08083.10, Jcr4S22592.20, Jcr4S00233.70, Jcr4S16081.30, Jcr4U30318.10, Jcr4S17027.50, Jcr4S07630.10, Jcr4S00168.200, Jcr4S00206.40, Jcr4S21583.10, Jcr4S19399.10, Jcr4S20588.30, Jcr4S13189.60, Jcr4S00199.110, Jcr4S09889.20,
Jcr4S28564.30, Jcr4S04163.20, Jcr4S27921.10, Jcr4S11201.20, Jcr4S03384.40, Jcr4S24886.20, Jcr4S01419.60, Jcr4S09408.60, Jcr4S28466.10, Jcr4S01774.40, Jcr4S02083.30, Jcr4S00226.140, Jcr4S02269.10, Jcr4U30921.20, Jcr4S16925.30, Jcr4S11112.10, Jcr4S06897.40, Jcr4S18581.10, Jcr4S02971.30, Jcr4S06303.20, Jcr4S16560.30, Jcr4S21315.10, Jcr4S01187.30, Jcr4S11042.30, Jcr4S27467.10,
Jcr4S08331.30, Jcr4S03114.10, Jcr4S27235.10, Jcr4U28802.10, Jcr4S19485.10, Jcr4S05943.60, Jcr4S27075.30, Jcr4S19928.10, Jcr4S05465.10, Jcr4S00608.80, Jcr4S00028.190, Jcr4U29150.20, Jcr4U34707.10, Jcr4S00432.50, Jcr4S17847.10, Jcr4S08193.20, Jcr4S05415.20, Jcr4U33108.10, Jcr4S04216.30, Jcr4S08062.40, Jcr4S11994.10, Jcr4S26431.10, Jcr4U32014.10, Jcr4S09456.10, Jcr4S23312.10,
Jcr4S21515.10, Jcr4U29195.20, Jcr4S00431.70, Jcr4S00520.50, Jcr4S28634.10, Jcr4S24487.10, Jcr4U30532.20, Jcr4S04651.10, Jcr4S07242.60, Jcr4S15943.30, Jcr4S02558.20, Jcr4S11019.20, Jcr4S02521.40, Jcr4S17409.10, Jcr4S14990.10, Jcr4S00822.50, Jcr4S09442.50, Jcr4S04389.60, Jcr4S09601.10, Jcr4S16291.10, Jcr4S21358.40, Jcr4S09911.10, Jcr4S10170.10, Jcr4S00043.140, Jcr4S04797.10,
Jcr4S07295.40, Jcr4S00039.110, Jcr4S00648.20, Jcr4S03019.30, Jcr4S02898.70, Jcr4S15526.10, Jcr4S01313.20, Jcr4S11630.10, Jcr4S04291.20, Jcr4S01151.60, Jcr4S02603.10, Jcr4S01394.40, Jcr4S20117.20, Jcr4S08546.20, Jcr4S08655.20, Jcr4S01876.60, Jcr4S26214.20, Jcr4S28306.10, Jcr4S05746.10, Jcr4S03221.10, Jcr4S10216.20, Jcr4S28526.30, Jcr4S06761.50, Jcr4U34411.10, Jcr4S11093.20,
Jcr4S18470.10, Jcr4S01654.10, Jcr4S02131.40, Jcr4S02014.10, Jcr4S00772.10, Jcr4S01255.20, Jcr4U33415.10, Jcr4S01779.40, Jcr4S00025.190, Jcr4U28999.20, Jcr4S26697.10, Jcr4S20518.10, Jcr4S01796.20, Jcr4S20235.10, Jcr4S00599.20, Jcr4S03233.40, Jcr4S01888.40, Jcr4S00066.80, Jcr4S00273.140, Jcr4S19040.10, Jcr4S23215.10, Jcr4S00149.30, Jcr4S02530.20, Jcr4U29048.20, Jcr4S02089.30,
Jcr4S00572.130, Jcr4S03750.20, Jcr4S00103.30, Jcr4S11186.10, Jcr4S12852.10, Jcr4S00576.30, Jcr4S04263.70, Jcr4S16426.10, Jcr4U33006.10, Jcr4S13647.60, Jcr4S00904.50, Jcr4S00680.120, Jcr4S03166.20, Jcr4U30967.10, Jcr4S00254.70, Jcr4S05128.10, Jcr4S03823.90, Jcr4S02923.20, Jcr4S00401.50, Jcr4S28652.10, Jcr4S00899.20, Jcr4S02887.20, Jcr4S01408.30, Jcr4S28229.20, Jcr4S03337.20,
Jcr4S03255.20, Jcr4S00041.10, Jcr4S00209.160, Jcr4S15944.10, Jcr4U34588.10, Jcr4S21026.40, Jcr4S10341.10, Jcr4S11419.20, Jcr4S14810.10, Jcr4S00285.10, Jcr4S02743.10, Jcr4S01004.40, Jcr4S00418.50, Jcr4S01945.10, Jcr4S02777.20, Jcr4S01770.30, Jcr4S20370.10, Jcr4S01029.30, Jcr4U33564.10, Jcr4S00703.10, Jcr4S05038.40, Jcr4S08108.20, Jcr4S18039.10, Jcr4S00874.80, Jcr4S00091.80,
Jcr4S00594.60, Jcr4S16743.10, Jcr4S00198.70, Jcr4S00074.120, Jcr4S01118.60, Jcr4S00798.70, Jcr4S03494.10, Jcr4S18961.30, Jcr4S01337.30, Jcr4S00936.20, Jcr4S05948.10, Jcr4S00340.130, Jcr4S07124.20, Jcr4S10773.10, Jcr4S03036.10, Jcr4S03762.60, Jcr4S21358.20, Jcr4S16927.10, Jcr4S01627.50, Jcr4U29378.20, Jcr4S25474.10, Jcr4S01793.10, Jcr4S25416.20, Jcr4S19596.10, Jcr4U29651.10,
Jcr4S07707.30, Jcr4S10498.10, Jcr4S01618.10, Jcr4S07212.30, Jcr4S01312.10, Jcr4S02871.10, Jcr4S19632.20, Jcr4S03039.30, Jcr4S01945.40, Jcr4S11046.30, Jcr4S26894.20, Jcr4S00208.130, Jcr4S10441.10, Jcr4S01077.10, Jcr4S25977.10, Jcr4S27364.10, Jcr4S02898.60, Jcr4S03547.20, Jcr4S11844.20, Jcr4S11311.10, Jcr4S13557.10, Jcr4S02405.50, Jcr4S03190.20, Jcr4S21576.30, Jcr4S18646.10,
Jcr4S11744.10, Jcr4S00101.60, Jcr4S09473.20, Jcr4S09874.20, Jcr4S00051.140, Jcr4S24174.10, Jcr4S00680.10, Jcr4S02028.60, Jcr4S00987.20, Jcr4S27636.20, Jcr4S05937.20, Jcr4S01221.60, Jcr4S05250.20, Jcr4S28359.20, Jcr4S00686.30, Jcr4S00528.50, Jcr4S10776.10, Jcr4S11831.10, Jcr4S02541.80, Jcr4S00731.30, Jcr4S00028.130, Jcr4S20191.20, Jcr4S27533.10, Jcr4S00240.100, Jcr4S00115.120,
Jcr4S07989.20, Jcr4S28039.10, Jcr4S01655.10, Jcr4S00150.150, Jcr4S11436.30, Jcr4S20078.10, Jcr4S20400.20, Jcr4S12738.20, Jcr4U29399.10, Jcr4S02483.10, Jcr4S00727.10, Jcr4S13172.40, Jcr4U31082.40, Jcr4S01162.90, Jcr4S07010.10, Jcr4S04495.10, Jcr4S00109.30, Jcr4S22672.10, Jcr4S01391.20, Jcr4U31974.10, Jcr4S07970.10, Jcr4S00616.110, Jcr4S26060.10, Jcr4U31025.20, Jcr4S02336.20,
Jcr4S00327.50, Jcr4S04746.60, Jcr4S24924.10, Jcr4U29303.10, Jcr4S22172.10, Jcr4S02168.20, Jcr4S28413.10, Jcr4U31419.10, Jcr4S03847.60, Jcr4S01654.30, Jcr4S28608.10, Jcr4S09150.10, Jcr4S02869.40, Jcr4S08647.10, Jcr4S20312.20, Jcr4S13982.10, Jcr4S00226.160, Jcr4S24250.10, Jcr4S13495.20, Jcr4U29196.20, Jcr4S02615.30, Jcr4S00719.10, Jcr4U28958.10, Jcr4S14809.10, Jcr4U31048.10,
Jcr4S14966.10, Jcr4S01852.20, Jcr4S00944.10, Jcr4S06128.20, Jcr4S01797.60, Jcr4S07022.10, Jcr4S00256.160, Jcr4S05407.30, Jcr4S19170.10, Jcr4U34451.10, Jcr4S11310.10, Jcr4S28582.20, Jcr4S01422.50, Jcr4U29884.10, Jcr4S08370.20, Jcr4S13048.10, Jcr4U36972.10, Jcr4S15949.30, Jcr4S02592.50, Jcr4S18086.10, Jcr4S03648.20, Jcr4U32128.10, Jcr4S05522.50, Jcr4U31182.10, Jcr4S24812.10,
Jcr4S27448.10, Jcr4S01808.50, Jcr4S01492.10, Jcr4S03180.20, Jcr4U34407.20, Jcr4S06106.40, Jcr4U28903.10, Jcr4S00350.20, Jcr4S00077.170, Jcr4S06194.10, Jcr4S08598.10, Jcr4S13488.10, Jcr4S00003.230, Jcr4S06334.10, Jcr4S02750.30, Jcr4U33553.10, Jcr4S02458.20, Jcr4S15149.10, Jcr4S01018.80, Jcr4S02205.50, Jcr4S02597.40, Jcr4S09396.10, Jcr4S00079.30, Jcr4S00303.60, Jcr4S00075.150,
Jcr4S22460.10, Jcr4S00610.140, Jcr4S03681.10, Jcr4U29697.10, Jcr4S00167.90, Jcr4U29710.10, Jcr4S21053.30, Jcr4S06094.20, Jcr4S00017.10, Jcr4S03985.10, Jcr4S00374.40, Jcr4S05522.30, Jcr4S21462.30, Jcr4S01779.20, Jcr4S00907.20, Jcr4U38708.10, Jcr4S00976.40, Jcr4S00803.20, Jcr4S02242.10, Jcr4S05047.30, Jcr4U38100.10, Jcr4S13170.40, Jcr4S00887.20, Jcr4S01180.70, Jcr4S01220.30,
Jcr4S01281.70, Jcr4S02860.20, Jcr4S26238.10, Jcr4S16726.20, Jcr4S08314.30, Jcr4S03442.20, Jcr4S00987.10, Jcr4S03895.20, Jcr4S02291.40, Jcr4S00545.80, Jcr4S02129.30, Jcr4S00205.160, Jcr4S04209.10, Jcr4U37975.10, Jcr4S07942.10, Jcr4S01427.10, Jcr4S28496.10, Jcr4S00312.50, Jcr4S08728.10, Jcr4U30887.10, Jcr4S16080.20, Jcr4S00689.10, Jcr4S00238.40, Jcr4S00788.60, Jcr4S04811.30,
Jcr4U35391.10, Jcr4S09574.10, Jcr4S06047.20, Jcr4S00007.110, Jcr4S16375.10, Jcr4S07152.20, Jcr4S08203.40, Jcr4S05415.10, Jcr4S00062.60, Jcr4S17823.20, Jcr4U34372.10, Jcr4S26082.20, Jcr4U28836.10, Jcr4S18519.10, Jcr4S09181.10, Jcr4S11507.30, Jcr4S04788.10, Jcr4S05456.10, Jcr4S21488.10, Jcr4S03444.20, Jcr4S01273.50, Jcr4U31109.20, Jcr4S12617.10, Jcr4S09630.30, Jcr4U34847.10,
Jcr4S06534.10, Jcr4S15569.10, Jcr4S15920.30, Jcr4S19092.30, Jcr4S11205.30, Jcr4S04971.60, Jcr4S01069.20, Jcr4S09535.10, Jcr4S03406.40, Jcr4U31042.10, Jcr4S05102.30, Jcr4S00228.30, Jcr4S01105.10, Jcr4S00003.180, Jcr4S26738.10, Jcr4S07174.30, Jcr4S09066.10, Jcr4S02509.10, Jcr4S19814.20, Jcr4S05411.40, Jcr4S26469.10, Jcr4S00307.30, Jcr4S11438.60, Jcr4S01894.30, Jcr4U30897.10,
Jcr4S01101.90, Jcr4U34320.10, Jcr4S05866.20, Jcr4U34375.10, Jcr4S01153.10, Jcr4S02113.30, Jcr4S03722.10, Jcr4U28974.30, Jcr4S04243.40

Regulon: Jcr4S00053.270 targets
